One subsystem of AGORA2 Veillonella atypica ACS 134 V Col7a, a genome-scale metabolic model of Veillonella atypica ACS 134 V Col7a, version 2.01: 277 reactions (part 2 of 2).

reaction | equation | compartment | EC | gene rule | PMID
hydrogen transport, periplasmatic | Hydrogen [cytosol] <-> Hydrogen [periplasm] | several | - | - | -
Hydrogen diffusion extracellular to periplasm | Hydrogen [extracellular space] <-> Hydrogen [periplasm] | several | - | - | -
hexanesulfonate diffusion extracellular to periplasm | hexanesulfonate [extracellular space] <-> hexanesulfonate [periplasm] | several | - | - | -
hexanesulfonate transport via ABC system, periplasmatic | ATP [cytosol] + Water [cytosol] + hexanesulfonate [periplasm] -> ADP [cytosol] + proton [cytosol] + hexanesulfonate [cytosol] + hydrogenphosphate [cytosol] | several | - | - | -
Mercury (Hg+2) ABC transporter, periplasmatic | ATP [cytosol] + Water [cytosol] + Hg2+ [cytosol] -> ADP [cytosol] + proton [cytosol] + Hg2+ [periplasm] + hydrogenphosphate [cytosol] | several | - | - | -
Hg2+ diffusion extracellular to periplasm | Hg2+ [extracellular space] <-> Hg2+ [periplasm] | several | - | - | -
Hypoxanthine diffusion extracellular to periplasm | Hypoxanthine [extracellular space] <-> Hypoxanthine [periplasm] | several | - | - | -
Hypoxanthine Transport, periplasmatic | Hypoxanthine [periplasm] <-> Hypoxanthine [cytosol] | several | - | - | -
proton diffusion extracellular to periplasm | proton [extracellular space] <-> proton [periplasm] | several | - | - | -
L-isoleucine diffusion extracellular to periplasm | L-isoleucine [extracellular space] <-> L-isoleucine [periplasm] | several | - | - | -
L-isoleucine transport via ABC system, periplasmatic | ATP [cytosol] + Water [cytosol] + L-isoleucine [periplasm] -> ADP [cytosol] + proton [cytosol] + L-isoleucine [cytosol] + hydrogenphosphate [cytosol] | several | - | - | -
L-isoleucine reversible transport via proton symport, periplasmatic | proton [periplasm] + L-isoleucine [periplasm] <-> proton [cytosol] + L-isoleucine [cytosol] | several | - | - | -
Transport of L-Isoleucine  via Sodium Symport, periplasmatic | L-isoleucine [periplasm] + Sodium [periplasm] -> L-isoleucine [cytosol] + Sodium [cytosol] | several | - | - | -
Isethionic acid diffusion extracellular to periplasm | Isethionic acid [extracellular space] <-> Isethionic acid [periplasm] | several | - | - | -
isethionate transport via ABC system, periplasmatic | ATP [cytosol] + Water [cytosol] + Isethionic acid [periplasm] -> ADP [cytosol] + proton [cytosol] + Isethionic acid [cytosol] + hydrogenphosphate [cytosol] | several | - | - | -
potassium diffusion extracellular to periplasm | potassium [extracellular space] <-> potassium [periplasm] | several | - | - | -
potassium transport via uniport reversible (facilitated diffusion), periplasmatic | potassium [periplasm] <-> potassium [cytosol] | several | - | - | -
potassium proton antiporter irreversible, periplasmatic | proton [periplasm] + potassium [cytosol] -> proton [cytosol] + potassium [periplasm] | several | - | - | -
D-lactate diffusion extracellular to periplasm | D-lactate [extracellular space] <-> D-lactate [periplasm] | several | - | - | -
D-Lactate Transport via Proton Symport, periplasmatic | proton [periplasm] + D-lactate [periplasm] <-> proton [cytosol] + D-lactate [cytosol] | several | - | - | -
L-lactate diffusion extracellular to periplasm | L-lactate [extracellular space] <-> L-lactate [periplasm] | several | - | - | -
L-Lactate Reversible Transport via Proton Symport, periplasmatic | proton [periplasm] + L-lactate [periplasm] <-> proton [cytosol] + L-lactate [cytosol] | several | - | - | -
L-cysteate(1-) diffusion extracellular to periplasm | L-cysteate(1-) [extracellular space] <-> L-cysteate(1-) [periplasm] | several | - | - | -
L-cysteate transport via ABC system, periplasmatic | L-cysteate(1-) [periplasm] + ATP [cytosol] + Water [cytosol] -> L-cysteate(1-) [cytosol] + ADP [cytosol] + proton [cytosol] + hydrogenphosphate [cytosol] | several | - | - | -
L-leucine diffusion extracellular to periplasm | L-leucine [extracellular space] <-> L-leucine [periplasm] | several | - | - | -
L-leucine transport via ABC system, periplasmatic | ATP [cytosol] + Water [cytosol] + L-leucine [periplasm] -> ADP [cytosol] + proton [cytosol] + L-leucine [cytosol] + hydrogenphosphate [cytosol] | several | - | - | -
L-leucine reversible transport via proton symport, periplasmatic | proton [periplasm] + L-leucine [periplasm] <-> proton [cytosol] + L-leucine [cytosol] | several | - | - | -
Transport of L-Leucine via Sodium Symport, periplasmatic | L-leucine [periplasm] + Sodium [periplasm] -> L-leucine [cytosol] + Sodium [cytosol] | several | - | - | -
L-lysine diffusion extracellular to periplasm | L-lysine [extracellular space] <-> L-lysine [periplasm] | several | - | - | -
Glycodeoxycholic Acid diffusion extracellular to periplasm | Glycodeoxycholic Acid [extracellular space] <-> Glycodeoxycholic Acid [periplasm] | several | - | - | -
Maltose diffusion extracellular to periplasm | Maltose [extracellular space] <-> Maltose [periplasm] | several | - | - | -
maltose transport via PEP:Pyr PTS, periplasmatic | Maltose [periplasm] + Phosphoenolpyruvate [cytosol] -> Maltose 6-phosphate [cytosol] + Pyruvate [cytosol] | several | - | - | -
(S)-malate(2-) diffusion extracellular to periplasm | L-malate [extracellular space] <-> L-malate [periplasm] | several | - | - | -
na1[c]/malate symporter, periplasmatic | L-malate [periplasm] + Sodium [periplasm] <-> L-malate [cytosol] + Sodium [cytosol] | several | - | - | -
L-malate reversible transport via proton symport, periplasmatic | proton [periplasm] + L-malate [periplasm] <-> proton [cytosol] + L-malate [cytosol] | several | - | - | -
D-Mannose diffusion extracellular to periplasm | D-Mannose [extracellular space] <-> D-Mannose [periplasm] | several | - | - | -
D-mannose transport via PEP:Pyr PTS, periplasmatic | D-Mannose [periplasm] + Phosphoenolpyruvate [cytosol] -> D-Mannose 6-phosphate [cytosol] + Pyruvate [cytosol] | several | - | - | -
L-methionyl-L-alanine diffusion extracellular to periplasm | L-methionyl-L-alanine [extracellular space] <-> L-methionyl-L-alanine [periplasm] | several | - | - | -
L-methionyl-L-alanine transport via ABC system, periplasmatic | ATP [cytosol] + Water [cytosol] + L-methionyl-L-alanine [periplasm] -> ADP [cytosol] + proton [cytosol] + L-methionyl-L-alanine [cytosol] + hydrogenphosphate [cytosol] | several | - | - | -
L-methionine-R-sulfoxide diffusion extracellular to periplasm | L-methionine-R-sulfoxide [extracellular space] <-> L-methionine-R-sulfoxide [periplasm] | several | - | - | -
L-methionine R-oxide transport via ABC system, periplasmatic | ATP [cytosol] + Water [cytosol] + L-methionine-R-sulfoxide [periplasm] -> ADP [cytosol] + proton [cytosol] + L-methionine-R-sulfoxide [cytosol] + hydrogenphosphate [cytosol] | several | - | - | -
L-Methionine Sulfoxide diffusion extracellular to periplasm | L-Methionine Sulfoxide [extracellular space] <-> L-Methionine Sulfoxide [periplasm] | several | - | - | -
L-methionine S-oxide transport via ABC system, periplasmatic | ATP [cytosol] + Water [cytosol] + L-Methionine Sulfoxide [periplasm] -> ADP [cytosol] + proton [cytosol] + L-Methionine Sulfoxide [cytosol] + hydrogenphosphate [cytosol] | several | - | - | -
D-Methionine diffusion extracellular to periplasm | D-Methionine [extracellular space] <-> D-Methionine [periplasm] | several | - | - | -
D-methionine transport via ABC system, periplasmatic | ATP [cytosol] + Water [cytosol] + D-Methionine [periplasm] -> ADP [cytosol] + proton [cytosol] + D-Methionine [cytosol] + hydrogenphosphate [cytosol] | several | - | - | -
L-methionine diffusion extracellular to periplasm | L-methionine [extracellular space] <-> L-methionine [periplasm] | several | - | - | -
L-methionine transport via ABC system, periplasmatic | ATP [cytosol] + Water [cytosol] + L-methionine [periplasm] -> ADP [cytosol] + proton [cytosol] + L-methionine [cytosol] + hydrogenphosphate [cytosol] | several | - | - | -
magnesium diffusion extracellular to periplasm | magnesium [extracellular space] <-> magnesium [periplasm] | several | - | - | -
magnesium transport via ABC system, periplasmatic | ATP [cytosol] + Water [cytosol] + magnesium [periplasm] -> ADP [cytosol] + proton [cytosol] + magnesium [cytosol] + hydrogenphosphate [cytosol] | several | - | - | -
magnesium transport in/out via permease (no H+), periplasmatic | magnesium [cytosol] <-> magnesium [periplasm] | several | - | - | -
Mn2+ diffusion extracellular to periplasm | Mn2+ [extracellular space] <-> Mn2+ [periplasm] | several | - | - | -
manganese transport via ABC system, periplasmatic | ATP [cytosol] + Water [cytosol] + Mn2+ [periplasm] -> ADP [cytosol] + proton [cytosol] + Mn2+ [cytosol] + hydrogenphosphate [cytosol] | several | - | - | -
manganese transport in via proton symport, periplasmatic | proton [periplasm] + Mn2+ [periplasm] -> proton [cytosol] + Mn2+ [cytosol] | several | - | - | -
D-Mannitol diffusion extracellular to periplasm | D-Mannitol [extracellular space] <-> D-Mannitol [periplasm] | several | - | - | -
mannitol transport via PEP:Pyr PTS, periplasmatic | D-Mannitol [periplasm] + Phosphoenolpyruvate [cytosol] -> D-Mannitol 1-phosphate [cytosol] + Pyruvate [cytosol] | several | - | - | -
3-(n-Morpholino)Propanesulfonic Acid diffusion extracellular to periplasm | 3-(n-Morpholino)Propanesulfonic Acid [extracellular space] <-> 3-(n-Morpholino)Propanesulfonic Acid [periplasm] | several | - | - | -
MOPS transport via ABC system, periplasmatic | ATP [cytosol] + Water [cytosol] + 3-(n-Morpholino)Propanesulfonic Acid [periplasm] -> ADP [cytosol] + proton [cytosol] + 3-(n-Morpholino)Propanesulfonic Acid [cytosol] + hydrogenphosphate [cytosol] | several | - | - | -
methanesulfonate diffusion extracellular to periplasm | methanesulfonate [extracellular space] <-> methanesulfonate [periplasm] | several | - | - | -
methanesulfonate transport via ABC system (periplasm), periplasmatic | ATP [cytosol] + Water [cytosol] + methanesulfonate [periplasm] -> ADP [cytosol] + proton [cytosol] + methanesulfonate [cytosol] + hydrogenphosphate [cytosol] | several | - | - | -
Sodium diffusion extracellular to periplasm | Sodium [extracellular space] <-> Sodium [periplasm] | several | - | - | -
Nicotinate diffusion extracellular to periplasm | Nicotinate [extracellular space] <-> Nicotinate [periplasm] | several | - | - | -
Nicotinic acid transport in via ABC transporter, periplasmatic | ATP [cytosol] + Water [cytosol] + Nicotinate [periplasm] -> ADP [cytosol] + proton [cytosol] + Nicotinate [cytosol] + hydrogenphosphate [cytosol] | several | - | - | -
sodium transport out via proton antiport, periplasmatic | proton [periplasm] + Sodium [cytosol] -> proton [cytosol] + Sodium [periplasm] | several | - | - | -
Nitrosochloramphenicol diffusion extracellular to periplasm | Nitrosochloramphenicol [extracellular space] <-> Nitrosochloramphenicol [periplasm] | several | - | - | -
Nitrosochloramphenicol transport, reversible, hypothetical reaction, periplasmatic | Nitrosochloramphenicol [periplasm] <-> Nitrosochloramphenicol [cytosol] | several | - | - | -
Transport of Ammonium ion, periplasmatic | Ammonium [periplasm] <-> Ammonium [cytosol] | several | - | - | -
Ammonium diffusion extracellular to periplasm | Ammonium [extracellular space] <-> Ammonium [periplasm] | several | - | - | -
Nitrite diffusion extracellular to periplasm | Nitrite [extracellular space] <-> Nitrite [periplasm] | several | - | - | -
Nitrate diffusion extracellular to periplasm | Nitrate [extracellular space] <-> Nitrate [periplasm] | several | - | - | -
nitrate transport in via nitrite antiport, periplasmatic | Nitrite [cytosol] + Nitrate [periplasm] -> Nitrite [periplasm] + Nitrate [cytosol] | several | - | - | -
Nitrazepam, Benzalin, Neozepam diffusion extracellular to periplasm | Nitrazepam, Benzalin, Neozepam [extracellular space] <-> Nitrazepam, Benzalin, Neozepam [periplasm] | several | - | - | -
Nitrazepam transport, reversible, hypothetical reaction, periplasmatic | Nitrazepam, Benzalin, Neozepam [periplasm] <-> Nitrazepam, Benzalin, Neozepam [cytosol] | several | - | - | -
O2 transport in via diffusion, periplasmatic | O2 [periplasm] -> O2 [cytosol] | several | - | - | -
O2 diffusion extracellular to periplasm | O2 [extracellular space] <-> O2 [periplasm] | several | - | - | -
Oxaloacetate diffusion extracellular to periplasm | Oxaloacetate [extracellular space] <-> Oxaloacetate [periplasm] | several | 5.3.2.2 | - | -
Oxaloacetate transport in via proton symport reversible, periplasmatic | proton [periplasm] + Oxaloacetate [periplasm] <-> proton [cytosol] + Oxaloacetate [cytosol] | several | - | - | -
Ornithine diffusion extracellular to periplasm | Ornithine [extracellular space] <-> Ornithine [periplasm] | several | - | - | -
putrescine/ornithine antiporter, periplasmatic | Ornithine [cytosol] + Putrescine [periplasm] <-> Ornithine [periplasm] + Putrescine [cytosol] | several | - | - | -
Lead diffusion extracellular to periplasm | Lead [extracellular space] <-> Lead [periplasm] | several | - | - | -
Lead (Pb+2) ABC transporter, periplasmatic | ATP [cytosol] + Water [cytosol] + Lead [cytosol] -> ADP [cytosol] + proton [cytosol] + Lead [periplasm] + hydrogenphosphate [cytosol] | several | - | - | -
p-Cresol diffusion extracellular to periplasm | p-Cresol [extracellular space] <-> p-Cresol [periplasm] | several | - | - | -
p-cresol transport via proton symport, periplasmatic | proton [periplasm] + p-Cresol [periplasm] <-> proton [cytosol] + p-Cresol [cytosol] | several | - | - | -
Protoheme diffusion extracellular to periplasm | Protoheme [extracellular space] <-> Protoheme [periplasm] | several | - | - | -
Heme transport via ABC system, periplasmatic | ATP [cytosol] + Water [cytosol] + Protoheme [periplasm] -> ADP [cytosol] + proton [cytosol] + Protoheme [cytosol] + hydrogenphosphate [cytosol] | several | - | - | -
Pimelate diffusion extracellular to periplasm | Pimelate [extracellular space] <-> Pimelate [periplasm] | several | - | - | -
pimelate transport via diffusion, reversible, periplasmatic | Pimelate [periplasm] <-> Pimelate [cytosol] | several | - | - | -
Transport of Orthophosphate, periplasmatic | proton [periplasm] + hydrogenphosphate [periplasm] <-> proton [cytosol] + hydrogenphosphate [cytosol] | several | - | - | -
hydrogenphosphate diffusion extracellular to periplasm | hydrogenphosphate [extracellular space] <-> hydrogenphosphate [periplasm] | several | - | - | -
(R)-Pantothenate diffusion extracellular to periplasm | (R)-Pantothenate [extracellular space] <-> (R)-Pantothenate [periplasm] | several | - | - | -
Pantothenate transport via ECF transporter, periplasmatic | ATP [cytosol] + Water [cytosol] + (R)-Pantothenate [periplasm] -> ADP [cytosol] + proton [cytosol] + hydrogenphosphate [cytosol] + (R)-Pantothenate [cytosol] | several | - | - | -
Pantothenate sodium symporter, periplasmatic | Sodium [periplasm] + (R)-Pantothenate [periplasm] -> Sodium [cytosol] + (R)-Pantothenate [cytosol] | several | - | - | -
Propionate transport via proton symport reversible, periplasmatic | proton [cytosol] + Propionate [cytosol] <-> proton [periplasm] + Propionate [periplasm] | several | - | - | -
propionate diffusion extracellular to periplasm | Propionate [extracellular space] <-> Propionate [periplasm] | several | - | - | -
Diphosphate export via proton symport, periplasmatic | proton [cytosol] + Diphosphate [cytosol] -> proton [periplasm] + Diphosphate [periplasm] | several | - | - | -
Diphosphate diffusion extracellular to periplasm | Diphosphate [extracellular space] <-> Diphosphate [periplasm] | several | - | - | -
L-proline diffusion extracellular to periplasm | L-proline [extracellular space] <-> L-proline [periplasm] | several | - | - | -
proline transporter, periplasmatic | Sodium [periplasm] + L-proline [periplasm] <-> Sodium [cytosol] + L-proline [cytosol] | several | - | - | -
Putrescine diffusion extracellular to periplasm | Putrescine [extracellular space] <-> Putrescine [periplasm] | several | - | - | -
putrescine transport in via proton symport, periplasmatic | proton [periplasm] + Putrescine [periplasm] -> proton [cytosol] + Putrescine [cytosol] | several | - | - | -
Pyridoxine diffusion extracellular to periplasm | Pyridoxine [extracellular space] <-> Pyridoxine [periplasm] | several | - | - | -
Pyridoxine transport via ECF transporter, periplasmatic | ATP [cytosol] + Water [cytosol] + Pyridoxine [periplasm] -> ADP [cytosol] + proton [cytosol] + hydrogenphosphate [cytosol] + Pyridoxine [cytosol] | several | - | - | -
pyruvate diffusion extracellular to periplasm | Pyruvate [extracellular space] <-> Pyruvate [periplasm] | several | - | - | -
D-ribose diffusion extracellular to periplasm | D-ribose [extracellular space] <-> D-ribose [periplasm] | several | - | - | -
D-ribose transport via ABC system, periplasmatic | ATP [cytosol] + Water [cytosol] + D-ribose [periplasm] -> ADP [cytosol] + proton [cytosol] + hydrogenphosphate [cytosol] + D-ribose [cytosol] | several | 3.6.3.17 | - | -
D-ribose transport out via ABC system, periplasmatic | ATP [cytosol] + Water [cytosol] + D-ribose [cytosol] -> ADP [cytosol] + proton [cytosol] + hydrogenphosphate [cytosol] + D-ribose [periplasm] | several | - | - | -
Salicin diffusion extracellular to periplasm | Salicin [extracellular space] <-> Salicin [periplasm] | several | - | - | -
salicin transport via PEP:Pyr PTS, periplasmatic | Phosphoenolpyruvate [cytosol] + Salicin [periplasm] -> Pyruvate [cytosol] + Salicin 6-phosphate [cytosol] | several | - | - | -
D-glucitol diffusion extracellular to periplasm | D-glucitol [extracellular space] <-> D-glucitol [periplasm] | several | - | - | -
D sorbitol transport via PEPPyr PTS, periplasmatic | Phosphoenolpyruvate [cytosol] + D-glucitol [periplasm] -> Pyruvate [cytosol] + D-Sorbitol 6-phosphate [cytosol] | several | - | - | -
D-serine diffusion extracellular to periplasm | D-serine [extracellular space] <-> D-serine [periplasm] | several | - | - | -
d_Serine transport via proton symport, periplasmatic | proton [periplasm] + D-serine [periplasm] <-> proton [cytosol] + D-serine [cytosol] | several | - | - | -
L-serine diffusion extracellular to periplasm | L-serine [extracellular space] <-> L-serine [periplasm] | several | - | - | -
L-serine reversible transport via proton symport, periplasmatic | proton [periplasm] + L-serine [periplasm] <-> proton [cytosol] + L-serine [cytosol] | several | - | - | -
sulfate diffusion extracellular to periplasm | sulfate [extracellular space] <-> sulfate [periplasm] | several | - | - | -
sulfate transport in via proton symport, periplasmatic | proton [periplasm] + sulfate [periplasm] <-> proton [cytosol] + sulfate [cytosol] | several | - | - | -
Spermidine diffusion extracellular to periplasm | Spermidine [extracellular space] <-> Spermidine [periplasm] | several | - | - | -
spermidine transport via ABC system, periplasmatic | ATP [cytosol] + Water [cytosol] + Spermidine [periplasm] -> ADP [cytosol] + proton [cytosol] + hydrogenphosphate [cytosol] + Spermidine [cytosol] | several | 3.6.3.31 | - | -
Succinate diffusion extracellular to periplasm | Succinate [extracellular space] <-> Succinate [periplasm] | several | - | - | -
Succintate transport via proton symport (3 H), periplasmatic | 3 proton [periplasm] + Succinate [periplasm] -> 3 proton [cytosol] + Succinate [cytosol] | several | - | - | -
succinate transport via proton symport, periplasmatic | proton [periplasm] + Succinate [periplasm] <-> proton [cytosol] + Succinate [cytosol] | several | - | - | -
Sucrose diffusion extracellular to periplasm | Sucrose [extracellular space] <-> Sucrose [periplasm] | several | - | - | -
sucrose transport via PEP:Pyr PTS, periplasmatic | Phosphoenolpyruvate [cytosol] + Sucrose [periplasm] -> Pyruvate [cytosol] + Sucrose 6-phosphate [cytosol] | several | - | - | -
sulfoacetate diffusion extracellular to periplasm | sulfoacetate [extracellular space] <-> sulfoacetate [periplasm] | several | - | - | -
sulfoacetate transport via ABC system, periplasmatic | ATP [cytosol] + Water [cytosol] + sulfoacetate [periplasm] -> ADP [cytosol] + proton [cytosol] + hydrogenphosphate [cytosol] + sulfoacetate [cytosol] | several | - | - | -
Taurine diffusion extracellular to periplasm | Taurine [extracellular space] <-> Taurine [periplasm] | several | - | - | -
taurine transport via ABC system, periplasmatic | ATP [cytosol] + Water [cytosol] + Taurine [periplasm] -> ADP [cytosol] + proton [cytosol] + hydrogenphosphate [cytosol] + Taurine [cytosol] | several | 3.6.3.36 | - | -
Taurocholate diffusion extracellular to periplasm | taurocholate [extracellular space] <-> taurocholate [periplasm] | several | - | - | -
taurochenodeoxycholate diffusion extracellular to periplasm | taurochenodeoxycholate [extracellular space] <-> taurochenodeoxycholate [periplasm] | several | - | - | -
Taurodeoxycholic acid diffusion extracellular to periplasm | Taurodeoxycholic acid [extracellular space] <-> Taurodeoxycholic acid [periplasm] | several | - | - | -
Thiamin diffusion extracellular to periplasm | Thiamin [extracellular space] <-> Thiamin [periplasm] | several | - | - | -
thiamine transport via ABC system, periplasmatic | ATP [cytosol] + Water [cytosol] + Thiamin [periplasm] -> ADP [cytosol] + proton [cytosol] + hydrogenphosphate [cytosol] + Thiamin [cytosol] | several | - | - | -
Trehalose diffusion extracellular to periplasm | Trehalose [extracellular space] <-> Trehalose [periplasm] | several | - | - | -
trehalose transport via PEP:Pyr PTS, periplasmatic | Phosphoenolpyruvate [cytosol] + Trehalose [periplasm] -> Pyruvate [cytosol] + alpha,alpha-Trehalose 6-phosphate [cytosol] | several | 2.7.1.69 | - | -
uracil diffusion extracellular to periplasm | uracil [extracellular space] <-> uracil [periplasm] | several | - | - | -
uracil transport in via proton symport reversible, periplasmatic | proton [periplasm] + uracil [periplasm] <-> proton [cytosol] + uracil [cytosol] | several | - | - | -
L-valine diffusion extracellular to periplasm | L-valine [extracellular space] <-> L-valine [periplasm] | several | - | - | -
L-valine transport via ABC system, periplasmatic | ATP [cytosol] + Water [cytosol] + L-valine [periplasm] -> ADP [cytosol] + proton [cytosol] + hydrogenphosphate [cytosol] + L-valine [cytosol] | several | - | - | -
L-valine reversible transport via proton symport, periplasmatic | proton [periplasm] + L-valine [periplasm] <-> proton [cytosol] + L-valine [cytosol] | several | - | - | -
L-Valine Transport in via Sodium Symport, periplasmatic | Sodium [periplasm] + L-valine [periplasm] -> Sodium [cytosol] + L-valine [cytosol] | several | - | - | -
Zinc diffusion extracellular to periplasm | Zinc [extracellular space] <-> Zinc [periplasm] | several | - | - | -
zinc transport via ABC system, periplasmatic | ATP [cytosol] + Water [cytosol] + Zinc [periplasm] -> ADP [cytosol] + proton [cytosol] + hydrogenphosphate [cytosol] + Zinc [cytosol] | several | 3.6.3.5 | - | -

Subsystem: Transport, periplasmatic